Organism: Acidihalobacter prosperus. Proteins placed by automatic annotation (unreviewed entries).

Sub-pathway: L-ectoine from L-aspartate 4-semialdehyde
Step 1 of 3: diaminobutyrate--2-oxoglutarate transaminase (EC 2.6.1.76). Genes: Thpro_021301 (A0A1A6C6R4)
  L-2,4-diaminobutanoate + 2-oxoglutarate = L-aspartate 4-semialdehyde + L-glutamate [RHEA:11160]
Step 2 of 3: diaminobutyrate acetyltransferase (EC 2.3.1.178). Genes: ectA (Thpro_021302, A0A1A6C6R5)
  L-2,4-diaminobutanoate + acetyl-CoA = (2S)-4-acetamido-2-aminobutanoate + CoA + H(+) [RHEA:16901]
Step 3 of 3: ectoine synthase (EC 4.2.1.108). Genes: ectC (Thpro_021300, A0A1A6C6S8)
  (2S)-4-acetamido-2-aminobutanoate = L-ectoine + H2O [RHEA:17281]

Pathway: ectoine biosynthesis (amine and polyamine biosynthesis) in Acidihalobacter prosperus.
